Organism: Thalassococcus halodurans. Proteins placed by automatic annotation (unreviewed entries).

Other members. Genes: SAMN04488045_1581 (A0A1H5WUQ4)

Pathway: acetoin degradation (ketone degradation) in Thalassococcus halodurans.
